2763656.3 (emmamglass/ProbioticsAndWomensHealth): Folate biosynthesis
Organism: Guopingia tenuis
7 reactions and 5 genes.
The model file names no subsystems; reactions are grouped by the subsystem or pathway that their identifiers have in BiGG, VMH, KEGG or MetaCyc, so a group may be only a fragment of its pathway.
Identifiers like cmiu:B1H56_05150 are KEGG genes, often of other species, which seem to stand in for this genome's matching genes.

1. 7,8-dihydrofolate synthetase (rxn19488_c), EC 6.3.2.12, 6.3.2.17
   Dihydropteroate + ATP + L-Glutamate → Dihydrofolate + ADP + Phosphate + H+  (cytosol)
   Genes: cmiu:B1H56_05150

2. Gtp 8,9-Hydrolase (rxn00302_c), EC 3.5.4.16
   H2O + GTP → Formamidopyrimidine nucleoside triphosphate + H+  (cytosol)
   Genes: ruk:A4V00_00365

3. Formamidopyrimidine Nucleoside Triphosphate Amidohydrolase (rxn03419_c), EC 3.5.4.16
   H2O + Formamidopyrimidine nucleoside triphosphate ⇌ 2,5-Diaminopyrimidine nucleoside triphosphate + Formate + H+  (cytosol)
   Genes: ruk:A4V00_00365

4. 2,5-Diaminopyrimidine Nucleoside Triphosphate Mutase (rxn03421_c), EC 3.5.4.16
   2,5-Diaminopyrimidine nucleoside triphosphate ⇌ 2,5-Diamino-6-(5'-triphosphoryl-3',4'-trihydroxy-2'-oxopentyl)- amino-4-oxopyrimidine  (cytosol)
   Genes: ruk:A4V00_00365

5. 2-Amino-4-Hydroxy-6-(Erythro-1,2,3-Trihydroxypropyl) Dihydropteridine Triphosphate Hydrolase (rxn03174_c), EC 3.5.4.16
   2,5-Diamino-6-(5'-triphosphoryl-3',4'-trihydroxy-2'-oxopentyl)- amino-4-oxopyrimidine → 7,8-Dihydroneopterin 3'-triphosphate + H2O  (cytosol)
   Genes: ruk:A4V00_00365

6. Dihydroneopterin triphosphate pyrophosphatase (rxn03173_c), EC 3.6.1.-, 3.6.1.67
   H2O + 7,8-Dihydroneopterin 3'-triphosphate → Dihydroneopterin phosphate + PPi + H+  (cytosol)
   Genes: lal:AT746_12180

7. Molybdenum Cofactor Biosynthesis Protein 1 (rxn24829_c), EC 4.1.99.18
   H2O + GTP → 8-amino-2,12,12-trihydroxy-4,4a,5a,6,9,10,11,11a,12,12a-decahydro-[1,3,2]dioxaphosphinino[4',5':5,6]pyrano[3,2-g]pteridine 2-oxide + PPi + H+  (cytosol)
   Genes: bpsi:IX83_05375 or splk:AV944_12515

Genes: cmiu:B1H56_05150, ruk:A4V00_00365, bpsi:IX83_05375, splk:AV944_12515, lal:AT746_12180